(S)-3-hydroxy-3-methylglutaryl-CoA degradation in Ahniella affigens

Class: Metabolic intermediate metabolism. Proteins placed by automatic annotation (unreviewed entries).

Sub-pathway: acetoacetate from (S)-3-hydroxy-3-methylglutaryl-CoA
Step 1 of 1: hydroxymethylglutaryl-CoA lyase (EC 4.1.3.4). Genes: C7S18_02925 (A0A2P1PN08)
  (3S)-3-hydroxy-3-methylglutaryl-CoA = acetoacetate + acetyl-CoA [RHEA:24404]
